Organism: Deinococcus ficus. Proteins placed by automatic annotation (unreviewed entries).

Member: D-alanine--D-alanine ligase (EC 6.3.2.4). Genes: ddl (DFI_03390, A0A221SU52)
  2 D-alanine + ATP = D-alanyl-D-alanine + ADP + phosphate + H(+) [RHEA:11224]
Member: UDP-N-acetylmuramate dehydrogenase (EC 1.3.1.98). Genes: murB (DFI_08280, A0A221SWG5)
  UDP-N-acetyl-alpha-D-muramate + NADP(+) = UDP-N-acetyl-3-O-(1-carboxyvinyl)-alpha-D-glucosamine + NADPH + H(+) [RHEA:12248]
Member: glutamate racemase (EC 5.1.1.3). Genes: murI (DFI_01870, A0A221STG1)
  L-glutamate = D-glutamate [RHEA:12813]
Member: UDP-N-acetylmuramoyl-L-alanine--D-glutamate ligase (EC 6.3.2.9). Genes: murD (DFI_03785, A0A221SUD9)
  UDP-N-acetyl-alpha-D-muramoyl-L-alanine + D-glutamate + ATP = UDP-N-acetyl-alpha-D-muramoyl-L-alanyl-D-glutamate + ADP + phosphate + H(+) [RHEA:16429]
Member: UDP-N-acetylglucosamine 1-carboxyvinyltransferase (EC 2.5.1.7). Genes: murA (DFI_03125, A0A221SU43)
  phosphoenolpyruvate + UDP-N-acetyl-alpha-D-glucosamine = UDP-N-acetyl-3-O-(1-carboxyvinyl)-alpha-D-glucosamine + phosphate [RHEA:18681]
Member: UDP-N-acetylmuramate--L-alanine ligase (EC 6.3.2.8). Genes: murC (DFI_08275, A0A221SWH0)
  UDP-N-acetyl-alpha-D-muramate + L-alanine + ATP = UDP-N-acetyl-alpha-D-muramoyl-L-alanine + ADP + phosphate + H(+) [RHEA:23372]
Member: UDP-N-acetylmuramoyl-tripeptide--D-alanyl-D-alanine ligase (EC 6.3.2.10). Genes: DFI_09910 (A0A221SXA9)
  D-alanyl-D-alanine + UDP-N-acetyl-alpha-D-muramoyl-L-alanyl-gamma-D-glutamyl-meso-2,6-diaminopimelate + ATP = UDP-N-acetyl-alpha-D-muramoyl-L-alanyl-gamma-D-glutamyl-meso-2,6-diaminopimeloyl-D-alanyl-D-alanine + ADP + phosphate + H(+) [RHEA:28374]
Member: phospho-N-acetylmuramoyl-pentapeptide-transferase (EC 2.7.8.13). Genes: mraY (DFI_08340, A0A221SWI0)
  UDP-N-acetyl-alpha-D-muramoyl-L-alanyl-gamma-D-glutamyl-meso-2,6-diaminopimeloyl-D-alanyl-D-alanine + di-trans,octa-cis-undecaprenyl phosphate = di-trans,octa-cis-undecaprenyl diphospho-N-acetyl-alpha-D-muramoyl-L-alanyl-D-glutamyl-meso-2,6-diaminopimeloyl-D-alanyl-D-alanine + UMP [RHEA:28386]
Member: undecaprenyldiphospho-muramoylpentapeptide beta-N-acetylglucosaminyltransferase (EC 2.4.1.227). Genes: murG (DFI_08270, A0A221SWH9)
  di-trans,octa-cis-undecaprenyl diphospho-N-acetyl-alpha-D-muramoyl-L-alanyl-D-glutamyl-meso-2,6-diaminopimeloyl-D-alanyl-D-alanine + UDP-N-acetyl-alpha-D-glucosamine = di-trans,octa-cis-undecaprenyl diphospho-[N-acetyl-alpha-D-glucosaminyl-(1->4)]-N-acetyl-alpha-D-muramoyl-L-alanyl-D-glutamyl-meso-2,6-diaminopimeloyl-D-alanyl-D-alanine + UDP + H(+) [RHEA:31227]
Other members. Genes: murE (DFI_13085, A0A221SYV7)

Pathway: peptidoglycan biosynthesis (cell wall biogenesis) in Deinococcus ficus.
